Molybdopterin biosynthesis in Thalassospiraceae bacterium LMO-JJ14

Genome GCA_021555105.2 (Alphaproteobacteria); 12 of 12 orthologous groups present.

- ModA, ABC-type molybdate transport system, periplasmic component (COG0725): L2D14_11200 (WNJ98437.1, 228 aa)
- ModB, ABC-type molybdate transport system, permease component (COG4149): L2D14_11195 (WNJ98436.1, 227 aa)
- ModC, ABC-type molybdate transport system, ATPase component (COG4148): L2D14_11190 (WNJ98435.1, 373 aa)
- MoaA, GTP 3',8-cyclase MoaA (COG2896; EC 4.1.99.22): L2D14_15040 (WNK01695.1, 329 aa)
- MoaC, Molybdenum cofactor biosynthesis enzyme MoaC (COG0315; EC 4.6.1.17): L2D14_11590 (WNJ98511.1, 158 aa)
- MoaE, Molybdopterin synthase catalytic subunit MoaE (COG0314; EC 2.8.1.12): L2D14_05910 (WNK00956.1, 154 aa)
- MoaD, Molybdopterin synthase sulfur carrier subunit MoaD (COG1977; EC 2.8.1.12): L2D14_05905 (WNK00955.1, 83 aa), L2D14_08760 (WNK01512.1, 83 aa), L2D14_16255 (WNJ99409.1, 111 aa)
- MobA, Molybdopterin-guanine dinucleotide biosynthesis protein A (COG0746; EC 2.7.7.77): L2D14_14980 (WNJ99163.1, 389 aa)
- MobB, Molybdopterin-guanine dinucleotide biosynthesis adapter protein (COG1763): L2D14_05895 (WNK00953.1, 172 aa)
- ThiF, Molybdopterin biosynthesis adenylyltransferase (COG0476; EC 2.7.7.80): L2D14_00885 (WNJ99995.1, 279 aa)
- MoeA, Molybdopterin Mo-transferase (COG0303; EC 2.10.1.1): L2D14_05900 (WNK00954.1, 419 aa), L2D14_11585 (WNJ98510.1, 403 aa)
- MoaB, Molybdopterin adenylyltransferase MoaB/MogA (COG0521; EC 2.7.7.75): L2D14_04110 (WNK00611.1, 177 aa)
